Organism: Thalassobaculum litoreum DSM 18839. Proteins placed by automatic annotation (unreviewed entries).

Sub-pathway: glycolate from 2-phosphoglycolate
Step 1 of 1: phosphoglycolate phosphatase (EC 3.1.3.18). Genes: SAMN05660686_01787 (A0A8G2EUX3)
  2-phosphoglycolate + H2O = glycolate + phosphate [RHEA:14369]

Pathway: glycolate biosynthesis (organic acid metabolism) in Thalassobaculum litoreum DSM 18839.
